A KEGG organism pathway
Organism: Hoskinsella hominis (Prokaryotes > Bacteria > other Bacillota > Hoskinsella)
Derived from the reference map by orthology, which does not show that the pathway is active here.

[Reaction sequence 1]
Step 1: Acetyl-CoA <=> Acetyl phosphate. Acetyl-CoA + Orthophosphate <=> CoA + Acetyl phosphate (R00230, EC 2.3.1.8). Catalysed by phosphate acetyltransferase: pta (H9Q80_01670), pta (H9Q80_14465).
Step 2: Acetyl phosphate <=> Acetate. ATP + Acetate <=> ADP + Acetyl phosphate (R00315, EC 2.7.2.1). Catalysed by acetate kinase: H9Q80_16515.

This pathway is Taurine and hypotaurine metabolism - Hoskinsella hominis.
KEGG pathway ehn00430
Class: Metabolism > Metabolism of other amino acids

[Modules complete in this genome]
  Phosphate acetyltransferase-acetate kinase pathway, acetyl-CoA => acetate (M00579)
